Tetrahydrobiopterin biosynthesis in Hesseltinella vesiculosa

Class: Cofactor biosynthesis. Proteins placed by automatic annotation (unreviewed entries).

Other members. Genes: DM01DRAFT_240200 (A0A1X2GGG2)
